RNA processing > pre-mRNA splicing > U12-type-intron-specific minor spliceosome > splicing factor (RBM48)
Brachypodium distachyon, MapMan bin assignment (PLAZA 5.0)

Identifier: 16.2.4.4
Parent bin: RNA processing > pre-mRNA splicing > U12-type-intron-specific minor spliceosome

Genes assigned to this bin (1):
- LOC100835948 (RNA-binding protein 48)
